Transport, Inner Membrane in Hyphomonas atlantica 22II1 22F38
Subsystem of EMBL GEMs Hyphomonas atlantica 22II1 22F38, a genome-scale metabolic model of Hyphomonas atlantica 22II1 22F38. It holds 110 reactions and 22 genes.
The model file names no subsystems; reactions are grouped by the subsystem or pathway that their identifiers have in BiGG, VMH, KEGG or MetaCyc, so a group may be only a fragment of its pathway.

- 2-dodecanoyl-sn-glycerol 3-phosphate [periplasm] → 2-dodecanoyl-sn-glycerol 3-phosphate [cytosol]. 2-Acyl-sn-glycero-3-phosphatidate (n-C12:0) transporter via facilitated diffusion (periplasm), no gene assigned.
- 2-tetradecanoyl-sn-glycerol 3-phosphate [periplasm] → 2-tetradecanoyl-sn-glycerol 3-phosphate [cytosol]. 2-Acyl-sn-glycero-3-phosphatidate (n-C14:0) transporter via facilitated diffusion (periplasm), no gene assigned.
- 2-tetradec-7-enoyl-sn-glycerol 3-phosphate [periplasm] → 2-tetradec-7-enoyl-sn-glycerol 3-phosphate [cytosol]. 2-Acyl-sn-glycero-3-phosphatidate (n-C14:1) transporter via facilitated diffusion (periplasm), no gene assigned.
- 2-hexadecanoyl-sn-glycerol 3-phosphate [periplasm] → 2-hexadecanoyl-sn-glycerol 3-phosphate [cytosol]. 2-Acyl-sn-glycero-3-phosphatidate (n-C16:0) transporter via facilitated diffusion (periplasm), no gene assigned.
- 2-hexadec-9-enoyl-sn-glycerol 3-phosphate [periplasm] → 2-hexadec-9-enoyl-sn-glycerol 3-phosphate [cytosol]. 2-Acyl-sn-glycero-3-phosphatidate (n-C16:1) transporter via facilitated diffusion (periplasm), no gene assigned.
- 2-octadecanoyl-sn-glycerol 3-phosphate [periplasm] → 2-octadecanoyl-sn-glycerol 3-phosphate [cytosol]. 2-Acyl-sn-glycero-3-phosphatidate (n-C18:0) transporter via facilitated diffusion (periplasm), no gene assigned.
- 2-octadec-11-enoyl-sn-glycerol 3-phosphate [periplasm] → 2-octadec-11-enoyl-sn-glycerol 3-phosphate [cytosol]. 2-Acyl-sn-glycero-3-phosphatidate (n-C18:1) transporter via facilitated diffusion (periplasm), no gene assigned.
- 2-Acyl-sn-glycero-3-phosphoethanolamine (n-C12:0) [periplasm] → 2-Acyl-sn-glycero-3-phosphoethanolamine (n-C12:0) [cytosol]. 2-Acyl-sn-glycero-3-phosphoethanolamine (n-C12:0) transporter via facilitated diffusion (periplasm), no gene assigned.
- 2-Acyl-sn-glycero-3-phosphoethanolamine (n-C14:0) [periplasm] → 2-Acyl-sn-glycero-3-phosphoethanolamine (n-C14:0) [cytosol]. 2-Acyl-sn-glycero-3-phosphoethanolamine (n-C14:0) transporter via facilitated diffusion (periplasm), no gene assigned.
- 2-Acyl-sn-glycero-3-phosphoethanolamine (n-C14:1) [periplasm] → 2-Acyl-sn-glycero-3-phosphoethanolamine (n-C14:1) [cytosol]. 2-Acyl-sn-glycero-3-phosphoethanolamine (n-C14:1) transporter via facilitated diffusion (periplasm), no gene assigned.
- 2-Acyl-sn-glycero-3-phosphoethanolamine (n-C16:0) [periplasm] → 2-Acyl-sn-glycero-3-phosphoethanolamine (n-C16:0) [cytosol]. 2-Acyl-sn-glycero-3-phosphoethanolamine (n-C16:0) transporter via facilitated diffusion (periplasm), no gene assigned.
- 2-Acyl-sn-glycero-3-phosphoethanolamine (n-C16:1) [periplasm] → 2-Acyl-sn-glycero-3-phosphoethanolamine (n-C16:1) [cytosol]. 2-Acyl-sn-glycero-3-phosphoethanolamine (n-C16:1) transporter via facilitated diffusion (periplasm), no gene assigned.
- 2-Acyl-sn-glycero-3-phosphoethanolamine (n-C18:0) [periplasm] → 2-Acyl-sn-glycero-3-phosphoethanolamine (n-C18:0) [cytosol]. 2-Acyl-sn-glycero-3-phosphoethanolamine (n-C18:0) transporter via facilitated diffusion (periplasm), no gene assigned.
- 2-Acyl-sn-glycero-3-phosphoethanolamine (n-C18:1) [periplasm] → 2-Acyl-sn-glycero-3-phosphoethanolamine (n-C18:1) [cytosol]. 2-Acyl-sn-glycero-3-phosphoethanolamine (n-C18:1) transporter via facilitated diffusion (periplasm), no gene assigned.
- 2-Acyl-sn-glycero-3-phosphoglycerol (n-C12:0) [periplasm] → 2-Acyl-sn-glycero-3-phosphoglycerol (n-C12:0) [cytosol]. 2-Acyl-sn-glycero-3-phosphoglycerol (n-C12:0) transporter via facilitated diffusion (periplasm), no gene assigned.
- 2-Acyl-sn-glycero-3-phosphoglycerol (n-C14:0) [periplasm] → 2-Acyl-sn-glycero-3-phosphoglycerol (n-C14:0) [cytosol]. 2-Acyl-sn-glycero-3-phosphoglycerol (n-C14:0) transporter via facilitated diffusion (periplasm), no gene assigned.
- 2-Acyl-sn-glycero-3-phosphoglycerol (n-C14:1) [periplasm] → 2-Acyl-sn-glycero-3-phosphoglycerol (n-C14:1) [cytosol]. 2-Acyl-sn-glycero-3-phosphoglycerol (n-C14:1) transporter via facilitated diffusion (periplasm), no gene assigned.
- 2-Acyl-sn-glycero-3-phosphoglycerol (n-C16:0) [periplasm] → 2-Acyl-sn-glycero-3-phosphoglycerol (n-C16:0) [cytosol]. 2-Acyl-sn-glycero-3-phosphoglycerol (n-C16:0) transporter via facilitated diffusion (periplasm), no gene assigned.
- 2-Acyl-sn-glycero-3-phosphoglycerol (n-C16:1) [periplasm] → 2-Acyl-sn-glycero-3-phosphoglycerol (n-C16:1) [cytosol]. 2-Acyl-sn-glycero-3-phosphoglycerol (n-C16:1) transporter via facilitated diffusion (periplasm), no gene assigned.
- 2-Acyl-sn-glycero-3-phosphoglycerol (n-C18:0) [periplasm] → 2-Acyl-sn-glycero-3-phosphoglycerol (n-C18:0) [cytosol]. 2-Acyl-sn-glycero-3-phosphoglycerol (n-C18:0) transporter via facilitated diffusion (periplasm), no gene assigned.
- 2-Acyl-sn-glycero-3-phosphoglycerol (n-C18:1) [periplasm] → 2-Acyl-sn-glycero-3-phosphoglycerol (n-C18:1) [cytosol]. 2-Acyl-sn-glycero-3-phosphoglycerol (n-C18:1) transporter via facilitated diffusion (periplasm), no gene assigned.
- H+ [periplasm] + 3-Methylbutanoic acid [periplasm] → H+ [cytosol] + 3-Methylbutanoic acid [cytosol]. H+/Isovalerate symport (periplasm), encoded by WP_051602523.1.
- Sodium [periplasm] + 3-Methylbutanoic acid [periplasm] → Sodium [cytosol] + 3-Methylbutanoic acid [cytosol]. Na+/Isovalerate symport (periplasm), encoded by WP_051602523.1.
- H+ [periplasm] + 4-Hydroxyphenylacetate [periplasm] → H+ [cytosol] + 4-Hydroxyphenylacetate [cytosol]. 4 hydroxyphenylacetate transport in via proton symport periplasm, encoded by WP_035550678.1 or WP_081806077.1.
- 5-Dehydro-D-gluconate [periplasm] + H+ [periplasm] ⇌ 5-Dehydro-D-gluconate [cytosol] + H+ [cytosol]. 5-Dehydro-D-gluconate transport via proton symport, reversible (periplasm), encoded by WP_035552202.1.
- Acetate [periplasm] + H+ [periplasm] ⇌ Acetate [cytosol] + H+ [cytosol]. Acetate reversible transport via proton symport (periplasm), encoded by WP_035549315.1 or WP_051602523.1.
- Acetate [periplasm] + Sodium [periplasm] ⇌ Acetate [cytosol] + Sodium [cytosol]. Na+/Acetate symport (periplasm), encoded by WP_051602523.1.
- Arsenite [cytosol] + Sodium [periplasm] → Sodium [cytosol] + Arsenite [periplasm]. Arsenite transporter via sodium antiport (periplasm), encoded by WP_035552145.1.
- L-Aspartate [periplasm] + 2 H+ [periplasm] → L-Aspartate [cytosol] + 2 H+ [cytosol]. Aspartate transport via proton symport (2 H) (periplasm), encoded by WP_035549315.1.
- L-Aspartate [periplasm] + H+ [periplasm] → L-Aspartate [cytosol] + H+ [cytosol]. L-aspartate transport in via proton symport (periplasm), encoded by WP_035549315.1.
- Butyrate (n-C4:0) [periplasm] + H+ [periplasm] ⇌ Butyrate (n-C4:0) [cytosol] + H+ [cytosol]. Butyrate transport via proton symport, reversible (periplasm), encoded by WP_051602523.1.
- Butyrate (n-C4:0) [periplasm] + Sodium [periplasm] → Butyrate (n-C4:0) [cytosol] + Sodium [cytosol]. Butyrate transport via sodium symport (periplasm), encoded by WP_051602523.1.
- H+ [periplasm] + Benzoate [periplasm] → H+ [cytosol] + Benzoate [cytosol]. Benzoate transport in via proton symport (periplasm), encoded by WP_035549315.1.
- Choline [periplasm] + H+ [periplasm] → Choline [cytosol] + H+ [cytosol]. Choline transport via proton symport (periplasm), encoded by WP_081806207.1.
- CO2 [periplasm] ⇌ CO2 [cytosol]. CO2 transporter via diffusion (periplasm), spontaneous (no gene).
- Coniferol [periplasm] ⇌ Coniferol [cytosol]. Conyferyl alcohol transport via diffusion   periplasm, no gene assigned.
- P-Cresol [cytosol] + H+ [periplasm] → H+ [cytosol] + P-Cresol [periplasm]. P-cresol transport out via proton antiport (periplasm), no gene assigned.
- L-Cysteine [cytosol] → L-Cysteine [periplasm]. L-cysteine export via facilitated transport, encoded by WP_035546927.1.
- D-Alanine [periplasm] + H+ [periplasm] → D-Alanine [cytosol] + H+ [cytosol]. D-alanine transport in via proton symport (periplasm), no gene assigned.
- H+ [periplasm] + 1-deoxy-D-xylulose [periplasm] → 1-deoxy-D-xylulose [cytosol] + H+ [cytosol]. 1-deoxy-d-xyluose transport, no gene assigned.
- Ethanol [periplasm] ⇌ Ethanol [cytosol]. Ethanol reversible transport via diffusion (periplasm), spontaneous (no gene).
- ATP [cytosol] + Coenzyme A [cytosol] + H+ [periplasm] + Isobutyrate [periplasm] → AMP [cytosol] + H+ [cytosol] + Diphosphate [cytosol] + Isobutyryl-CoA [cytosol]. Fatty-acid--CoA ligase (isobutanoate transport via vectoral Co-A coupling), no gene assigned.
- GTP [cytosol] + H2O [cytosol] + Fe2+ [periplasm] → Fe2+ [cytosol] + GDP [cytosol] + H+ [cytosol] + Phosphate [cytosol]. Iron (II) transport via ABC system (GTP) (periplasm), encoded by WP_035555188.1.
- GTP [cytosol] + H2O [cytosol] + Fe3+ [periplasm] → Fe3+ [cytosol] + GDP [cytosol] + H+ [cytosol] + Phosphate [cytosol]. Iron (III) transport via ABC system (GTP) (periplasm), encoded by WP_035555188.1.
- Enterochelin [cytosol] + H+ [periplasm] → H+ [cytosol] + Enterochelin [periplasm]. Enterochelin transport (secretion), no gene assigned.
- Fumarate [periplasm] + 2 H+ [periplasm] → Fumarate [cytosol] + 2 H+ [cytosol]. Fumarate transport via proton symport (2 H) (periplasm), encoded by WP_035549315.1.
- D-Galacturonate [periplasm] + H+ [periplasm] ⇌ D-Galacturonate [cytosol] + H+ [cytosol]. D-galacturonate transport via proton symport, reversible (periplasm), encoded by WP_035550675.1.
- D-Gluconate [periplasm] + H+ [periplasm] ⇌ D-Gluconate [cytosol] + H+ [cytosol]. D-gluconate transport via proton symport, reversible (periplasm), encoded by WP_035552202.1.
- D-Glucose [periplasm] + H+ [periplasm] → D-Glucose [cytosol] + H+ [cytosol]. D-glucose transport in via proton symport (periplasm), encoded by ACXAH5_RS14310.
- D-Glucuronate [periplasm] + H+ [periplasm] ⇌ D-Glucuronate [cytosol] + H+ [cytosol]. D-glucuronate transport via proton symport, reversible (periplasm), encoded by WP_035550675.1.
- L-Glutamate [periplasm] + H+ [periplasm] ⇌ L-Glutamate [cytosol] + H+ [cytosol]. L-glutamate transport via proton symport, reversible (periplasm), encoded by WP_035549315.1.
- Phosphate [cytosol] + Glycerol 3-phosphate [periplasm] → Glycerol 3-phosphate [cytosol] + Phosphate [periplasm]. Glycerol-3-phosphate : phosphate antiporter (periplasm), no gene assigned.
- Glycerol [cytosol] ⇌ Glycerol [periplasm]. Glycerol transport via channel (periplasm), spontaneous (no gene).
- H2O [periplasm] ⇌ H2O [cytosol]. H2O transport via diffusion (periplasm), spontaneous (no gene).
- Hydrogen sulfide [cytosol] → Hydrogen sulfide [periplasm]. H2s transport (periplasm), spontaneous (no gene).
- H+ [periplasm] + Hexanoate (n-C6:0) [periplasm] ⇌ H+ [cytosol] + Hexanoate (n-C6:0) [cytosol]. Hexanoate transport via proton symport, reversible (periplasm), no gene assigned.
- 3-(3-hydroxy-phenyl)propionate [periplasm] + H+ [periplasm] ⇌ 3-(3-hydroxy-phenyl)propionate [cytosol] + H+ [cytosol]. 3-(3-hydroxyphenyl)propionate transport via proton symport, reversible (periplasm), encoded by WP_035551848.1.
- H+ [periplasm] + L-Idonate [periplasm] ⇌ H+ [cytosol] + L-Idonate [cytosol]. L-idonate transport via proton symport, reversible (periplasm) (EC 3.6.3), encoded by WP_035552202.1.
- ATP [cytosol] + H2O [cytosol] + KDO(2)-lipid IV(A) [cytosol] → ADP [cytosol] + H+ [cytosol] + Phosphate [cytosol] + KDO(2)-lipid IV(A) [periplasm]. KDO(2)-lipid IV A transport via ABC system (periplasm), encoded by WP_035553926.1 or WP_081806239.1.
- 2 H+ [periplasm] + L-Malate [periplasm] → 2 H+ [cytosol] + L-Malate [cytosol]. Malate transport via proton symport (2 H) (periplasm), encoded by WP_035549315.1.
- Methanol [periplasm] ⇌ Methanol [cytosol]. Methanol reversible transport via diffusion (periplasm), spontaneous (no gene).
- H+ [periplasm] + Mn2+ [periplasm] → H+ [cytosol] + Mn2+ [cytosol]. Manganese (Mn+2) transport in via proton symport (periplasm), encoded by WP_035555367.1.
- Formate [cytosol] + Oxalate [periplasm] ⇌ Oxalate [cytosol] + Formate [periplasm]. Oxalate:Formate antiporter (periplasm), no gene assigned.
- ATP [cytosol] + H2O [cytosol] + 1,2-didodecanoyl-sn-glycerol 3-phosphate [cytosol] → ADP [cytosol] + H+ [cytosol] + Phosphate [cytosol] + 1,2-didodecanoyl-sn-glycerol 3-phosphate [periplasm]. Phosphatidate transport via ABC system (n-C12:0, periplasm), encoded by WP_035553926.1 or WP_081806239.1.
- ATP [cytosol] + H2O [cytosol] + 1,2-ditetradecanoyl-sn-glycerol 3-phosphate [cytosol] → ADP [cytosol] + H+ [cytosol] + Phosphate [cytosol] + 1,2-ditetradecanoyl-sn-glycerol 3-phosphate [periplasm]. Phosphatidate transport via ABC system (n-C14:0, periplasm), encoded by WP_035553926.1 or WP_081806239.1.
- ATP [cytosol] + H2O [cytosol] + 1,2-ditetradec-7-enoyl-sn-glycerol 3-phosphate [cytosol] → ADP [cytosol] + H+ [cytosol] + Phosphate [cytosol] + 1,2-ditetradec-7-enoyl-sn-glycerol 3-phosphate [periplasm]. Phosphatidate transport via ABC system (n-C14:1, periplasm), encoded by WP_035553926.1 or WP_081806239.1.
- ATP [cytosol] + H2O [cytosol] + 1,2-dihexadecanoyl-sn-glycerol 3-phosphate [cytosol] → ADP [cytosol] + H+ [cytosol] + Phosphate [cytosol] + 1,2-dihexadecanoyl-sn-glycerol 3-phosphate [periplasm]. Phosphatidate transport via ABC system (n-C16:0, periplasm), encoded by WP_035553926.1 or WP_081806239.1.
- ATP [cytosol] + H2O [cytosol] + 1,2-dihexadec-9-enoyl-sn-glycerol 3-phosphate [cytosol] → ADP [cytosol] + H+ [cytosol] + Phosphate [cytosol] + 1,2-dihexadec-9-enoyl-sn-glycerol 3-phosphate [periplasm]. Phosphatidate transport via ABC system (n-C16:1, periplasm), encoded by WP_035553926.1 or WP_081806239.1.
- ATP [cytosol] + H2O [cytosol] + 1,2-dioctadecanoyl-sn-glycerol 3-phosphate [cytosol] → ADP [cytosol] + H+ [cytosol] + Phosphate [cytosol] + 1,2-dioctadecanoyl-sn-glycerol 3-phosphate [periplasm]. Phosphatidate transport via ABC system (n-C18:0, periplasm), encoded by WP_035553926.1 or WP_081806239.1.
- ATP [cytosol] + H2O [cytosol] + 1,2-dioctadec-11-enoyl-sn-glycerol 3-phosphate [cytosol] → ADP [cytosol] + H+ [cytosol] + Phosphate [cytosol] + 1,2-dioctadec-11-enoyl-sn-glycerol 3-phosphate [periplasm]. Phosphatidate transport via ABC system (n-C18:1, periplasm), encoded by WP_035553926.1 or WP_081806239.1.
- ATP [cytosol] + H2O [cytosol] + Phosphatidylethanolamine (didodecanoyl, n-C12:0) [cytosol] → ADP [cytosol] + H+ [cytosol] + Phosphate [cytosol] + Phosphatidylethanolamine (didodecanoyl, n-C12:0) [periplasm]. Phosphatidylethanolamine transport via ABC system (n-C12:0, periplasm), encoded by WP_035553926.1 or WP_081806239.1.
- ATP [cytosol] + H2O [cytosol] + Phosphatidylethanolamine (ditetradecanoyl, n-C14:0) [cytosol] → ADP [cytosol] + H+ [cytosol] + Phosphate [cytosol] + Phosphatidylethanolamine (ditetradecanoyl, n-C14:0) [periplasm]. Phosphatidylethanolamine transport via ABC system (n-C14:0, periplasm), encoded by WP_035553926.1 or WP_081806239.1.
- ATP [cytosol] + H2O [cytosol] + Phosphatidylethanolamine (ditetradec-7-enoyl, n-C14:1) [cytosol] → ADP [cytosol] + H+ [cytosol] + Phosphate [cytosol] + Phosphatidylethanolamine (ditetradec-7-enoyl, n-C14:1) [periplasm]. Phosphatidylethanolamine transport via ABC system (n-C14:1, periplasm), encoded by WP_035553926.1 or WP_081806239.1.
- ATP [cytosol] + H2O [cytosol] + Phosphatidylethanolamine (dihexadecanoyl, n-C16:0) [cytosol] → ADP [cytosol] + H+ [cytosol] + Phosphate [cytosol] + Phosphatidylethanolamine (dihexadecanoyl, n-C16:0) [periplasm]. Phosphatidylethanolamine transport via ABC system (n-C16:0, periplasm), encoded by WP_035553926.1 or WP_081806239.1.
- ATP [cytosol] + H2O [cytosol] + Phosphatidylethanolamine (dihexadec-9enoyl, n-C16:1) [cytosol] → ADP [cytosol] + H+ [cytosol] + Phosphate [cytosol] + Phosphatidylethanolamine (dihexadec-9enoyl, n-C16:1) [periplasm]. Phosphatidylethanolamine transport via ABC system (n-C16:1, periplasm), encoded by WP_035553926.1 or WP_081806239.1.
- ATP [cytosol] + H2O [cytosol] + Phosphatidylethanolamine (dioctadecanoyl, n-C18:0) [cytosol] → ADP [cytosol] + H+ [cytosol] + Phosphate [cytosol] + Phosphatidylethanolamine (dioctadecanoyl, n-C18:0) [periplasm]. Phosphatidylethanolamine transport via ABC system (n-C18:0, periplasm), encoded by WP_035553926.1 or WP_081806239.1.
- ATP [cytosol] + H2O [cytosol] + Phosphatidylethanolamine (dioctadec-11-enoyl, n-C18:1) [cytosol] → ADP [cytosol] + H+ [cytosol] + Phosphate [cytosol] + Phosphatidylethanolamine (dioctadec-11-enoyl, n-C18:1) [periplasm]. Phosphatidylethanolamine transport via ABC system (n-C18:1, periplasm), encoded by WP_035553926.1 or WP_081806239.1.
- ATP [cytosol] + H2O [cytosol] + Phosphatidylglycerol (didodecanoyl, n-C12:0) [cytosol] → ADP [cytosol] + H+ [cytosol] + Phosphate [cytosol] + Phosphatidylglycerol (didodecanoyl, n-C12:0) [periplasm]. Phosphatidylglycerol transport via ABC system (n-C12:0, periplasm), encoded by WP_035553926.1 or WP_081806239.1.
- ATP [cytosol] + H2O [cytosol] + Phosphatidylglycerol (ditetradecanoyl, n-C14:0) [cytosol] → ADP [cytosol] + H+ [cytosol] + Phosphate [cytosol] + Phosphatidylglycerol (ditetradecanoyl, n-C14:0) [periplasm]. Phosphatidylglycerol transport via ABC system (n-C14:0, periplasm), encoded by WP_035553926.1 or WP_081806239.1.
- ATP [cytosol] + H2O [cytosol] + Phosphatidylglycerol (ditetradec-7-enoyl, n-C14:1) [cytosol] → ADP [cytosol] + H+ [cytosol] + Phosphate [cytosol] + Phosphatidylglycerol (ditetradec-7-enoyl, n-C14:1) [periplasm]. Phosphatidylglycerol transport via ABC system (n-C14:1, periplasm), encoded by WP_035553926.1 or WP_081806239.1.
- ATP [cytosol] + H2O [cytosol] + Phosphatidylglycerol (dihexadecanoyl, n-C16:0) [cytosol] → ADP [cytosol] + H+ [cytosol] + Phosphate [cytosol] + Phosphatidylglycerol (dihexadecanoyl, n-C16:0) [periplasm]. Phosphatidylglycerol transport via ABC system (n-C16:0, periplasm), encoded by WP_035553926.1 or WP_081806239.1.
- ATP [cytosol] + H2O [cytosol] + Phosphatidylglycerol (dihexadec-9-enoyl, n-C16:1) [cytosol] → ADP [cytosol] + H+ [cytosol] + Phosphate [cytosol] + Phosphatidylglycerol (dihexadec-9-enoyl, n-C16:1) [periplasm]. Phosphatidylglycerol transport via ABC system (n-C16:1, periplasm), encoded by WP_035553926.1 or WP_081806239.1.
- ATP [cytosol] + H2O [cytosol] + Phosphatidylglycerol (dioctadecanoyl, n-C18:0) [cytosol] → ADP [cytosol] + H+ [cytosol] + Phosphate [cytosol] + Phosphatidylglycerol (dioctadecanoyl, n-C18:0) [periplasm]. Phosphatidylglycerol transport via ABC system (n-C18:0, periplasm), encoded by WP_035553926.1 or WP_081806239.1.
- ATP [cytosol] + H2O [cytosol] + Phosphatidylglycerol (dioctadec-11-enoyl, n-C18:1) [cytosol] → ADP [cytosol] + H+ [cytosol] + Phosphate [cytosol] + Phosphatidylglycerol (dioctadec-11-enoyl, n-C18:1) [periplasm]. Phosphatidylglycerol transport via ABC system (n-C18:1, periplasm), encoded by WP_035553926.1 or WP_081806239.1.
- ATP [cytosol] + H2O [cytosol] + Phosphatidylglycerophosphate (didodecanoyl, n-C12:0) [cytosol] → ADP [cytosol] + H+ [cytosol] + Phosphate [cytosol] + Phosphatidylglycerophosphate (didodecanoyl, n-C12:0) [periplasm]. Phosphatidylglycerophosphate transport via ABC system (n-C12:0, periplasm), encoded by WP_035553926.1 or WP_081806239.1.
- ATP [cytosol] + H2O [cytosol] + Phosphatidylglycerophosphate (ditetradecanoyl, n-C14:0) [cytosol] → ADP [cytosol] + H+ [cytosol] + Phosphate [cytosol] + Phosphatidylglycerophosphate (ditetradecanoyl, n-C14:0) [periplasm]. Phosphatidylglycerophosphate transport via ABC system (n-C14:0, periplasm), encoded by WP_035553926.1 or WP_081806239.1.
- ATP [cytosol] + H2O [cytosol] + Phosphatidylglycerophosphate (ditetradec-7-enoyl, n-C14:1) [cytosol] → ADP [cytosol] + H+ [cytosol] + Phosphate [cytosol] + Phosphatidylglycerophosphate (ditetradec-7-enoyl, n-C14:1) [periplasm]. Phosphatidylglycerophosphate transport via ABC system (n-C14:1, periplasm), encoded by WP_035553926.1 or WP_081806239.1.
- ATP [cytosol] + H2O [cytosol] + Phosphatidylglycerophosphate (dihexadecanoyl, n-C16:0) [cytosol] → ADP [cytosol] + H+ [cytosol] + Phosphate [cytosol] + Phosphatidylglycerophosphate (dihexadecanoyl, n-C16:0) [periplasm]. Phosphatidylglycerophosphate transport via ABC system (n-C16:0, periplasm), encoded by WP_035553926.1 or WP_081806239.1.
- ATP [cytosol] + H2O [cytosol] + Phosphatidylglycerophosphate (dihexadec-9-enoyl, n-C16:1) [cytosol] → ADP [cytosol] + H+ [cytosol] + Phosphate [cytosol] + Phosphatidylglycerophosphate (dihexadec-9-enoyl, n-C16:1) [periplasm]. Phosphatidylglycerophosphate transport via ABC system (n-C16:1, periplasm), encoded by WP_035553926.1 or WP_081806239.1.
- ATP [cytosol] + H2O [cytosol] + Phosphatidylglycerophosphate (dioctadecanoyl, n-C18:0) [cytosol] → ADP [cytosol] + H+ [cytosol] + Phosphate [cytosol] + Phosphatidylglycerophosphate (dioctadecanoyl, n-C18:0) [periplasm]. Phosphatidylglycerophosphate transport via ABC system (n-C18:0, periplasm), encoded by WP_035553926.1 or WP_081806239.1.
- ATP [cytosol] + H2O [cytosol] + Phosphatidylglycerophosphate (dioctadec-11-enoyl, n-C18:1) [cytosol] → ADP [cytosol] + H+ [cytosol] + Phosphate [cytosol] + Phosphatidylglycerophosphate (dioctadec-11-enoyl, n-C18:1) [periplasm]. Phosphatidylglycerophosphate transport via ABC system (n-C18:1, periplasm), encoded by WP_035553926.1 or WP_081806239.1.
- H2O [cytosol] + Diphosphate [cytosol] → 2 Phosphate [cytosol] + H+ [periplasm]. Inorganic diphosphatase (one proton translocation) (periplasm) (EC 3.6.1.1), encoded by ACXAH5_RS14515.
- H+ [periplasm] + Propionate (n-C3:0) [periplasm] → H+ [cytosol] + Propionate (n-C3:0) [cytosol]. H+/Propionate symporter (periplasm), encoded by WP_051602523.1.
- Sodium [periplasm] + Propionate (n-C3:0) [periplasm] → Sodium [cytosol] + Propionate (n-C3:0) [cytosol]. Na+/Propionate symporter (periplasm), encoded by WP_051602523.1.
- ATP [cytosol] + H2O [cytosol] + L-Prolinylglycine [periplasm] → ADP [cytosol] + H+ [cytosol] + Phosphate [cytosol] + L-Prolinylglycine [cytosol]. L-Prolinylglycine (Pro-Gly) transport via ABC system (periplasm), no gene assigned.
- H+ [periplasm] + Pyruvate [periplasm] ⇌ H+ [cytosol] + Pyruvate [cytosol]. Pyruvate reversible transport via proton symport (periplasm), encoded by WP_051602523.1.
- Sodium [periplasm] + Pyruvate [periplasm] → Sodium [cytosol] + Pyruvate [cytosol]. Pyruvate transport via sodium symport, encoded by WP_051602523.1.
- D-tartrate [periplasm] ⇌ D-tartrate [cytosol]. D Tartrate facilitated transport periplasm, no gene assigned.
- ATP [cytosol] + H2O [cytosol] + Taurine [periplasm] → ADP [cytosol] + H+ [cytosol] + Phosphate [cytosol] + Taurine [cytosol]. Taurine transport via ABC system (periplasm) (EC 3.6.3.36), no gene assigned.
- H+ [periplasm] + Vanillin [periplasm] ⇌ H+ [cytosol] + Vanillin [cytosol]. Vanillinproton symport transport, no gene assigned.
- H+ [periplasm] + Arsenate [periplasm] ⇌ Arsenate [cytosol] + H+ [cytosol]. Arsenate reversible transport via symport (periplasm), no gene assigned.
- Arsenate [cytosol] + Sodium [periplasm] → Sodium [cytosol] + Arsenate [periplasm]. Arsenate transporter via sodium antiport (periplasm), encoded by WP_035552145.1.
- ATP [cytosol] + H2O [cytosol] + D Arabinose [periplasm] → ADP [cytosol] + H+ [cytosol] + Phosphate [cytosol] + D Arabinose [cytosol]. D-arabinose transport via ABC system (periplasm), no gene assigned.
- H+ [periplasm] + D Arabinose [cytosol] → H+ [cytosol] + D Arabinose [periplasm]. D-arabinose transport via proton antiport (periplasm), encoded by WP_035547897.1.
- H+ [cytosol] + Indole [cytosol] → H+ [periplasm] + Indole [periplasm]. Indole transport via proton symport, irreversible (periplasm), encoded by WP_035554724.1 or (WP_035554722.1 and WP_035554724.1) or (WP_035554722.1 and WP_035554724.1 and WP_051602714.1).
- H+ [periplasm] + Indole [periplasm] ⇌ H+ [cytosol] + Indole [cytosol]. Indole transport via proton symport, reversible (periplasm), no gene assigned.
- H+ [periplasm] + Melibiose [periplasm] → H+ [cytosol] + Melibiose [cytosol]. Melibiose transport in via symport (periplasm), encoded by WP_051602795.1 or ACXAH5_RS11485.
- Melibiose [cytosol] + H+ [periplasm] → H+ [cytosol] + Melibiose [periplasm]. Melibiose transport in via antiport (periplasm), no gene assigned.
- 2 H+ [periplasm] + Succinate [periplasm] → 2 H+ [cytosol] + Succinate [cytosol]. Succinate transport via proton symport (2 H) (periplasm), encoded by WP_035549315.1.
- Succinate [cytosol] + H+ [periplasm] → H+ [cytosol] + Succinate [periplasm]. Succinate transport out via proton antiport (periplasm), no gene assigned.